Organism: Chara braunii
Source: MapMan bin assignment (PLAZA 5.0)

Genes assigned to this bin (1):
- CBR_g27897

MapMan bin: Cytoskeleton organisation > nuclear dynamics > nuclear shape determination > lamin-like protein (CRWN)
Identifier: 20.4.3.1
Parent bin: Cytoskeleton organisation > nuclear dynamics > nuclear shape determination
